CDP-diacylglycerol biosynthesis in Campylobacter devanensis

Class: Phospholipid metabolism. Proteins placed by automatic annotation (unreviewed entries).

Sub-pathway: CDP-diacylglycerol from sn-glycerol 3-phosphate
Step 2 of 3: 1-acylglycerol-3-phosphate O-acyltransferase (EC 2.3.1.51). Genes: plsC (CIGN_0861, A0A1X9SSI1)
  a 1-acyl-sn-glycero-3-phosphate + an acyl-CoA = a 1,2-diacyl-sn-glycero-3-phosphate + CoA [RHEA:19709]
